L-tyrosine biosynthesis in Caldithrix abyssi DSM 13497

Class: Amino-acid biosynthesis. Proteins placed by automatic annotation (unreviewed entries).

Sub-pathway: (4-hydroxyphenyl)pyruvate from prephenate (NAD(+) route)
Step 1 of 1: prephenate dehydrogenase (EC 1.3.1.12). Genes: Calab_0060 (H1XXP1)
  prephenate + NAD(+) = 3-(4-hydroxyphenyl)pyruvate + CO2 + NADH [RHEA:13869]
